Pathway: Carbon fixation in photosynthetic organisms - Thermincola carboxydiphila
KEGG pathway tjr00710
Organism: Thermincola carboxydiphila (Prokaryotes > Bacteria > Clostridia > Thermincola)
Genes are placed on KEGG's reference pathway by orthology. The organism may not use every step.
Class: Metabolism > Energy metabolism

## Reductive pentose phosphate cycle (Calvin cycle) (module M00165, partly present)
1) CO2 + D-Ribulose 1,5-bisphosphate => 3-Phospho-D-glycerate. Reaction R00024. No gene is listed for this step.
2) 3-Phospho-D-glycerate => 3-Phospho-D-glyceroyl phosphate. ATP + 3-Phospho-D-glycerate <=> ADP + 3-Phospho-D-glyceroyl phosphate (R01512, EC 2.7.2.3). Catalysed by phosphoglycerate kinase: TherJR_2710.
3) 3-Phospho-D-glyceroyl phosphate => D-Glyceraldehyde 3-phosphate. D-Glyceraldehyde 3-phosphate + Orthophosphate + NAD+ <=> 3-Phospho-D-glyceroyl phosphate + NADH + H+ (R01061, EC 1.2.1.12). Catalysed by glyceraldehyde 3-phosphate dehydrogenase (phosphorylating): TherJR_2711.
4) D-Glyceraldehyde 3-phosphate <=> Glycerone phosphate (R01015, EC 5.3.1.1). Catalysed by triosephosphate isomerase (TIM): TherJR_2709.
5) D-Glyceraldehyde 3-phosphate + Glycerone phosphate => D-Fructose 1,6-bisphosphate. D-Fructose 1,6-bisphosphate <=> Glycerone phosphate + D-Glyceraldehyde 3-phosphate (R01068, EC 4.1.2.13). Catalysed by fructose-bisphosphate aldolase, class II: TherJR_2917.
6) D-Fructose 1,6-bisphosphate => D-Fructose 6-phosphate. D-Fructose 1,6-bisphosphate + H2O <=> D-Fructose 6-phosphate + Orthophosphate (R00762, EC 3.1.3.11). Catalysed by fructose-1,6-bisphosphatase II: TherJR_2914.
7) D-Fructose 6-phosphate + D-Glyceraldehyde 3-phosphate <=> D-Erythrose 4-phosphate + D-Xylulose 5-phosphate (R01067, EC 2.2.1.1). Catalysed by transketolase: TherJR_2764, TherJR_2765.
8) D-Erythrose 4-phosphate + Glycerone phosphate => Sedoheptulose 1,7-bisphosphate. Sedoheptulose 1,7-bisphosphate <=> Glycerone phosphate + D-Erythrose 4-phosphate (R01829, EC 4.1.2.13). Catalysed by fructose-bisphosphate aldolase, class II: TherJR_2917.
9) From the product of step 7: D-Erythrose 4-phosphate + D-Fructose 6-phosphate => Sedoheptulose 7-phosphate + D-Glyceraldehyde 3-phosphate. Sedoheptulose 7-phosphate + D-Glyceraldehyde 3-phosphate <=> D-Erythrose 4-phosphate + D-Fructose 6-phosphate (R08575, EC 2.2.1.2). Catalysed by transaldolase: TherJR_2915.
10) From the product of step 8: Sedoheptulose 1,7-bisphosphate => Sedoheptulose 7-phosphate. Reaction R01845. No gene is listed for this step.
11) Sedoheptulose 7-phosphate + D-Glyceraldehyde 3-phosphate <=> D-Ribose 5-phosphate + D-Xylulose 5-phosphate (R01641, EC 2.2.1.1). Catalysed by transketolase: TherJR_2764, TherJR_2765.
12) D-Ribose 5-phosphate <=> D-Ribulose 5-phosphate (R01056, EC 5.3.1.6). Catalysed by ribose 5-phosphate isomerase B: TherJR_2899.
13) From the product of step 11: D-Xylulose 5-phosphate => D-Ribulose 5-phosphate. D-Ribulose 5-phosphate <=> D-Xylulose 5-phosphate (R01529, EC 5.1.3.1). Catalysed by ribulose-phosphate 3-epimerase: TherJR_1785.
14) D-Ribulose 5-phosphate => D-Ribulose 1,5-bisphosphate. Reaction R01523. No gene is listed for this step.

## Further reactions
Pyruvate => Phosphoenolpyruvate. ATP + Pyruvate + Orthophosphate <=> AMP + Phosphoenolpyruvate + Diphosphate (R00206, EC 2.7.9.1). Catalysed by pyruvate, orthophosphate dikinase: TherJR_2400.
